L-glutamate biosynthesis via GLT pathway in Diplocarpon coronariae

Class: Amino-acid biosynthesis. Proteins placed by automatic annotation (unreviewed entries).

Sub-pathway: L-glutamate from 2-oxoglutarate and L-glutamine (NAD(+) route)
Step 1 of 1: glutamate synthase (NADH) (EC 1.4.1.14). Genes: B2J93_2549 (A0A218Z0U1)
  2 L-glutamate + NAD(+) = L-glutamine + 2-oxoglutarate + NADH + H(+) [RHEA:13753]
